Autophagy - animal - Macaca nemestrina (pig-tailed macaque)
KEGG pathway mni04140
Organism: Macaca nemestrina (pig-tailed macaque) (Eukaryotes > Animals > Mammals > Primates)
Derived from the reference map by orthology, which does not show that the pathway is active here.
Class: Cellular Processes > Transport and catabolism

Autophagy (or macroautophagy) is a cellular catabolic pathway involving in protein degradation, organelle turnover, and non-selective breakdown of cytoplasmic components, which is evolutionarily conserved among eukaryotes and exquisitely regulated. This progress initiates with production of the autophagosome, a double-membrane intracellular structure of reticular origin that engulfs cytoplasmic contents and ultimately fuses with lysosomes for cargo degradation. Autophagy is regulated in response to extra- or intracellular stress and signals such as starvation, growth factor deprivation and ER stress. Constitutive level of autophagy plays an important role in cellular homeostasis and maintains quality control of essential cellular components.

## Interactions and regulation (reference wiring, genes placed by orthology)
- Key: -> activation, -| inhibition, => induced expression, =| repressed expression, --- binding, -+- dissociation, ..> indirect effect, -/- lost interaction, ... state change.
- the complex of IGF1R + INS -> IRS1/IRS2/IRS4
- the complex of IGF1R + INS -> HRAS group (HRAS, KRAS, NRAS, MRAS, RRAS, RRAS2) (indirect effect)
- IRS1/IRS2/IRS4 -> PIK3CB group (PIK3CB, PIK3CD, PIK3CA, PIK3R1, PIK3R2, PIK3R3)
- PIK3CB group -> Phosphatidylinositol-3,4,5-trisphosphate (phosphorylation)
- Phosphatidylinositol-3,4,5-trisphosphate -> PDPK1
- PDPK1 -> AKT3/AKT1/AKT2 (phosphorylation)
- AKT3/AKT1/AKT2 -| the complex of TSC2 + TSC1 (phosphorylation)
- the complex of TSC2 + TSC1 -| RHEB
- RHEB -> the complex of RPTOR + DEPTOR + MTOR + AKT1S1 + MLST8
- the complex of RPTOR + DEPTOR + MTOR + AKT1S1 + MLST8 -> IGBP1/105496847 [IGBP1]; RPS6KB2/RPS6KB1
- the complex of RPTOR + DEPTOR + MTOR + AKT1S1 + MLST8 -| ULK1/ULK2; ATG13 (phosphorylation)
- RPS6KB2/RPS6KB1 -| IRS1/IRS2/IRS4 (indirect effect)
- IGBP1/105496847 [IGBP1] -> PPP2CA/PPP2CB
- PPP2CA/PPP2CB -| ULK1/ULK2 (dephosphorylation)
- ULK1/ULK2 -> ATG2B/ATG2A; RB1CC1; ATG13; BECN1/BECN2; AMBRA1; SMCR8 (phosphorylation)
- ULK1/ULK2 -> ATG14
- ULK1/ULK2 --- ATG101
- ATG13 -> ATG9B/ATG9A; ATG14; VMP1
- ATG13 --- RB1CC1; ATG101
- RB1CC1 -> ATG16L1/ATG16L2
- VMP1 -> BECN1/BECN2
- BECN1/BECN2 -> NRBF2; PIK3C3
- NRBF2 -> PIK3C3
- PIK3C3 -> 1-Phosphatidyl-D-myo-inositol (phosphorylation)
- ATG14 -> NRBF2
- ATG14 --- BECN1/BECN2
- ATG2B/ATG2A --- WIPI1 group (WIPI1, WIPI2, WDR45B, WDR45)
- WIPI1 group -> ATG16L1/ATG16L2
- AMBRA1 -> BECN1/BECN2 (phosphorylation)
- AMBRA1 -> TRAF6
- TRAF6 -> ULK1/ULK2 (ubiquitination)
- HRAS group -> PDPK1 (indirect effect)
- HRAS group -> RAF1
- RAF1 -> MAP2K1/MAP2K2 (phosphorylation)
- MAP2K1/MAP2K2 -> MAPK1/MAPK3 (phosphorylation)
- MAPK1/MAPK3 -> the complex of TSC2 + TSC1 (phosphorylation)
- PTEN -| Phosphatidylinositol-3,4,5-trisphosphate (dephosphorylation)
- DEPTOR -| MTOR
- the complex of TBK1 + TANK -> SMCR8 (phosphorylation)
- the complex of C9orf72 + WDR41 + SMCR8 -> RAB8A/RAB39B
- RAB8A/RAB39B --- GDP
- RAB8A/RAB39B --- GTP
- RAB8A/RAB39B -> SQSTM1
- RAB1A/105466514 [RAB1A] -> C9orf72
- C9orf72 --- ULK1/ULK2; ATG13; RB1CC1
- HIF1A -> DDIT4; BNIP3 (indirect effect)
- BNIP3 -| RHEB; the complex of BCL2 + BCL2L1
- the complex of BCL2 + BCL2L1 -| BECN1/BECN2
- DDIT4 -> the complex of TSC2 + TSC1
- PRKCD -> MAPK10/MAPK9/MAPK8
- MAPK10/MAPK9/MAPK8 -| the complex of BCL2 + BCL2L1 (phosphorylation)
- the complex of RRAGB/RRAGA + RRAGC/RRAGD -> the complex of RPTOR + DEPTOR + MTOR + AKT1S1 + MLST8
- MLST8 --- MTOR
- STK11 -> PRKAA1/PRKAA2 (phosphorylation)
- PRKAA1/PRKAA2 -> the complex of TSC2 + TSC1 (phosphorylation)
- PRKAA1/PRKAA2 -| RPTOR (phosphorylation)
- RPTOR --- MTOR
- CAMKK2 -> PRKAA1/PRKAA2 (phosphorylation)
- MAP3K7 -> PRKAA1/PRKAA2 (phosphorylation)
- PRKACB/PRKACG/PRKACA -| PRKAA1/PRKAA2; ULK1/ULK2; ATG13; GABARAP group (GABARAP, GABARAPL2, GABARAPL1, MAP1LC3C, MAP1LC3B, MAP1LC3A, 105476784 [MAP1LC]) (phosphorylation)
- PRKACB/PRKACG/PRKACA -> AKT1S1 (phosphorylation)
- AKT1S1 -| MTOR; RPTOR
- ITPR1 -| BECN1/BECN2
- TP53INP2 -> VMP1; GABARAP group
- STX17 -> ATG14
- SUPT20H/105470437 [SUPT20H] -> ATG9B/ATG9A
- SH3GLB1 -> UVRAG; ATG9B/ATG9A
- UVRAG -| ATG14 (indirect effect)
- UVRAG -> RUBCN; BECN1/BECN2
- RUBCN -| PIK3C3 (indirect effect)
- ERN1 -> MAPK10/MAPK9/MAPK8 (indirect effect)
- EIF2AK3 phosphorylates EIF2S1
- EIF2AK4 phosphorylates EIF2S1
- DAPK2/DAPK1 -> BECN1/BECN2 (phosphorylation)
- BAD -| the complex of BCL2 + BCL2L1
- HMGB1 -> BECN1/BECN2
- PIK3R4 -> PIK3C3
- MTMR4/MTMR3 -| 1-Phosphatidyl-1D-myo-inositol 3-phosphate (dephosphorylation)
- 1-Phosphatidyl-1D-myo-inositol 3-phosphate -> WIPI1 group; ZFYVE1
- MTMR14 -| 1-Phosphatidyl-1D-myo-inositol 3-phosphate (dephosphorylation)
- ATG7 -> ATG12; GABARAP group
- ATG12 --- ATG5
- ATG10 -> ATG12
- ATG16L1/ATG16L2 --- the complex of ATG5 + ATG12
- RAB33B -> ATG16L1/ATG16L2
- the complex of ATG12 + ATG5 + ATG16L1/ATG16L2 -> ATG3
- the complex of ATG12 + ATG5 + ATG16L1/ATG16L2 -> GABARAP group (indirect effect)
- ATG3 -> GABARAP group
- PRKCQ -> GABARAP group (indirect effect)
- ATG4B group (ATG4B, ATG4D, ATG4A, ATG4C) -> GABARAP group
- CFLAR -| ATG3
- Phosphatidylethanolamine --- GABARAP group
- GABARAP group --- SQSTM1 group (SQSTM1, NBR1, OPTN, CALCOCO2, TAX1BP1, WDFY3)
- SQSTM1 group --- RPS27A group (RPS27A, UBB, 105475719 [RP-L40e], 112427474 [RP-S27Ae])
- STX17 --- SNAP29
- SNAP29 --- VAMP8
- YKT6/105478801 [YKT6] --- SNAP29
- SNAP29 --- STX7
- GABARAP group --- EPG5; PLEKHM1; VPS11 group (VPS11, VPS16, VPS18, VPS33A, VPS39, VPS41); BIRC6; GORASP1/GORASP2
- EPG5 --- RAB7A/RAB7B
- GORASP1/GORASP2 --- LAMP2/LAMP1
- VPS11 group --- RAB7A/RAB7B
- PLEKHM1 --- RAB7A/RAB7B

## Genes
- PIK3C3 (105499299): phosphatidylinositol 3-kinase catalytic subunit type 3 isoform X1 [K00914; EC 2.7.1.137]
- PIK3CB (105469947): phosphatidylinositol 4,5-bisphosphate 3-kinase catalytic subunit beta isoform isoform X1 [K00922; EC 2.7.1.153]
- PIK3CD (105478978): phosphatidylinositol 4,5-bisphosphate 3-kinase catalytic subunit delta isoform isoform X1 [K00922; EC 2.7.1.153]
- PIK3CA (105489973): phosphatidylinositol 4,5-bisphosphate 3-kinase catalytic subunit alpha isoform [K00922; EC 2.7.1.153]
- PTEN (105480917): phosphatidylinositol 3,4,5-trisphosphate 3-phosphatase and dual-specificity protein phosphatase PTEN isoform X1 [K01110; EC 3.1.3.16, 3.1.3.48, 3.1.3.67]
- CTSB (105491189): cathepsin B isoform X1 [K01363; EC 3.4.22.1]
- 105472818: cathepsin L1 isoform X1 [K01365; EC 3.4.22.15]
- 105486719: LOW QUALITY PROTEIN: cathepsin L1-like [K01365; EC 3.4.22.15]
- CTSL (105498780): cathepsin L1 [K01365; EC 3.4.22.15]
- 105498781: LOW QUALITY PROTEIN: putative inactive cathepsin L-like protein CTSL3P [K01365; EC 3.4.22.15]
- CTSD (105469796): cathepsin D [K01379; EC 3.4.23.5]
- BAD (105469512): bcl2-associated agonist of cell death [K02158]
- BCL2 (105477002): apoptosis regulator Bcl-2 [K02161]
- PIK3R1 (105475205): phosphatidylinositol 3-kinase regulatory subunit alpha isoform X1 [K02649]
- PIK3R2 (105488082): LOW QUALITY PROTEIN: phosphatidylinositol 3-kinase regulatory subunit beta [K02649]
- PIK3R3 (105494953): LOW QUALITY PROTEIN: phosphatidylinositol 3-kinase regulatory subunit gamma [K02649]
- HRAS (105494134): GTPase HRas isoform X1 [K02833]
- 105475719: ubiquitin-60S ribosomal protein L40-like isoform X1 [K02927]
- RPS27A (105465049): ubiquitin-40S ribosomal protein S27a [K02977]
- 112427474: ubiquitin-40S ribosomal protein S27a-like [K02977]
- TRAF6 (105471571): TNF receptor-associated factor 6 [K03175; EC 2.3.2.27]
- EIF2S1 (105472858): eukaryotic translation initiation factor 2 subunit 1 [K03237]
- PRKACB (105482741): cAMP-dependent protein kinase catalytic subunit beta isoform X1 [K04345; EC 2.7.11.11]
- PRKACG (105491778): cAMP-dependent protein kinase catalytic subunit gamma [K04345; EC 2.7.11.11]
- PRKACA (105498103): cAMP-dependent protein kinase catalytic subunit alpha isoform X1 [K04345; EC 2.7.11.11]
- RAF1 (105477727): RAF proto-oncogene serine/threonine-protein kinase isoform X1 [K04366; EC 2.7.11.1]
- MAP2K1 (105488275): dual specificity mitogen-activated protein kinase kinase 1 [K04368; EC 2.7.12.2]
- MAP2K2 (105485357): dual specificity mitogen-activated protein kinase kinase 2 isoform X1 [K04369; EC 2.7.12.2]
- MAPK1 (105480656): LOW QUALITY PROTEIN: mitogen-activated protein kinase 1 [K04371; EC 2.7.11.24]
- MAPK3 (105482882): mitogen-activated protein kinase 3 [K04371; EC 2.7.11.24]
- PPP2CA (105467143): serine/threonine-protein phosphatase 2A catalytic subunit alpha isoform isoform X1 [K04382; EC 3.1.3.16]
- PPP2CB (105481960): serine/threonine-protein phosphatase 2A catalytic subunit beta isoform isoform X1 [K04382; EC 3.1.3.16]
- MAP3K7 (105496641): mitogen-activated protein kinase kinase kinase 7 isoform X1 [K04427; EC 2.7.11.25]
- MAPK10 (105479668): mitogen-activated protein kinase 10 isoform X1 [K04440; EC 2.7.11.24]
- MAPK9 (105484084): mitogen-activated protein kinase 9 [K04440; EC 2.7.11.24]
- MAPK8 (105486663): mitogen-activated protein kinase 8 isoform X1 [K04440; EC 2.7.11.24]
- AKT3 (105474669): RAC-gamma serine/threonine-protein kinase isoform X1 [K04456; EC 2.7.11.1]
- AKT1 (105489842): RAC-alpha serine/threonine-protein kinase [K04456; EC 2.7.11.1]
- AKT2 (105495343): RAC-beta serine/threonine-protein kinase isoform X1 [K04456; EC 2.7.11.1]
- INS (105469786): insulin isoform X1 [K04526]
- BCL2L1 (105496162): bcl-2-like protein 1 isoform X1 [K04570]
- RPS6KB2 (105469679): ribosomal protein S6 kinase beta-2 isoform X1 [K04688; EC 2.7.11.1]
- RPS6KB1 (105476846): ribosomal protein S6 kinase beta-1 isoform X1 [K04688; EC 2.7.11.1]
- CFLAR (105468108): CASP8 and FADD-like apoptosis regulator isoform X1 [K04724]
- ITPR1 (105477623): inositol 1,4,5-trisphosphate receptor type 1 isoform X1 [K04958]
- IGF1R (105479398): insulin-like growth factor 1 receptor isoform X1 [K05087; EC 2.7.10.1]
- TBK1 (105473459): serine/threonine-protein kinase TBK1 [K05410; EC 2.7.11.10]
- PRKCD (105480568): protein kinase C delta type [K06068; EC 2.7.11.13]
- PDPK1 (105485792): 3-phosphoinositide-dependent protein kinase 1 isoform X3 [K06276; EC 2.7.11.1]
- LAMP2 (105468414): lysosome-associated membrane glycoprotein 2 isoform X1 [K06528]
- LAMP1 (105485253): lysosome-associated membrane glycoprotein 1 [K06528]
- IRS2 (105485304): insulin receptor substrate 2 [K07187]
- PRKAA1 (105487437): 5'-AMP-activated protein kinase catalytic subunit alpha-1 isoform X1 [K07198; EC 2.7.11.31]
- PRKAA2 (105495129): 5'-AMP-activated protein kinase catalytic subunit alpha-2 [K07198; EC 2.7.11.31]
- MTOR (105473151): LOW QUALITY PROTEIN: serine/threonine-protein kinase mTOR [K07203; EC 2.7.11.1]
- RPTOR (105469284): regulatory-associated protein of mTOR isoform X1 [K07204]
- TSC1 (105464069): LOW QUALITY PROTEIN: hamartin [K07206]
- TSC2 (105485816): tuberin isoform X13 [K07207]
- RHEB (105474923): GTP-binding protein Rheb [K07208]
- STK11 (105486273): serine/threonine-protein kinase STK11 isoform X1 [K07298; EC 2.7.11.1]
- CAMKK2 (105495499): LOW QUALITY PROTEIN: calcium/calmodulin-dependent protein kinase kinase 2 [K07359; EC 2.7.11.17]
- KRAS (105492133): GTPase KRas isoform X1 [K07827]
- NRAS (105479146): GTPase NRas [K07828]
- RRAS (105497191): ras-related protein R-Ras [K07829]
- RRAS2 (105486925): ras-related protein R-Ras2 isoform X1 [K07830]
- MRAS (105469940): ras-related protein M-Ras isoform X1 [K07831]
- RAB1A (105465432): ras-related protein Rab-1A [K07874]
- 105466514: ras-related protein Rab-1A [K07874]
- RAB7A (105477787): ras-related protein Rab-7a [K07897; EC 3.6.5.2]
- RAB7B (105484833): Ras-related protein Rab-7B [K07898]
- RAB8A (105493781): ras-related protein Rab-8A [K07901]
- RAB33B (105493263): ras-related protein Rab-33B [K07920]
- RAB39B (105468346): Ras-related protein Rab-39B [K07925]
- MLST8 (105485809): target of rapamycin complex subunit LST8 [K08266]
- HIF1A (105473669): hypoxia-inducible factor 1 alpha [K08268]
- ULK2 (105493332): serine/threonine-protein kinase ULK2 isoform X1 [K08269; EC 2.7.11.1]
- DDIT4 (105466044): DNA damage-inducible transcript 4 protein [K08270]
- ATG13 (105471665): autophagy-related protein 13 isoform X1 [K08331]
- PIK3R4 (105490395): phosphoinositide 3-kinase regulatory subunit 4 [K08333; EC 2.7.11.1]
- BECN1 (105472097): beclin-1 isoform X1 [K08334]
- BECN2 (105474659): beclin-2 [K08334]
- ATG12 (105500001): ubiquitin-like protein ATG12 isoform X1 [K08336]
- ATG7 (105477709): ubiquitin-like modifier-activating enzyme ATG7 isoform X1 [K08337]
- ATG5 (105478775): autophagy protein 5 isoform X1 [K08339]
- GABARAP (105473310): gamma-aminobutyric acid receptor-associated protein [K08341]
- GABARAPL2 (105491261): gamma-aminobutyric acid receptor-associated protein-like 2 isoform X1 [K08341]
- GABARAPL1 (105499929): gamma-aminobutyric acid receptor-associated protein-like 1 [K08341]
- ATG4B (105473756): cysteine protease ATG4B isoform X1 [K08342; EC 3.4.22.-]
- ATG4D (105475438): cysteine protease ATG4D isoform X1 [K08342; EC 3.4.22.-]
- ATG4A (105490454): cysteine protease ATG4A isoform X1 [K08342; EC 3.4.22.-]
- ATG4C (105495177): cysteine protease ATG4C isoform X1 [K08342; EC 3.4.22.-]
- ATG3 (105470399): ubiquitin-like-conjugating enzyme ATG3 isoform X1 [K08343]
- STX7 (105465620): syntaxin-7 [K08488]
- STX17 (105480964): syntaxin-17 [K08491]
- SNAP29 (105480669): synaptosomal-associated protein 29 [K08509]
- VAMP8 (105465383): vesicle-associated membrane protein 8 [K08512]
- 105478801: synaptobrevin homolog YKT6 [K08516]
- YKT6 (105494210): synaptobrevin homolog YKT6 [K08516]
- UBB (105491094): LOW QUALITY PROTEIN: polyubiquitin-B [K08770]
- DAPK2 (105488766): death-associated protein kinase 2 isoform X1 [K08803; EC 2.7.11.1]
- DAPK1 (105498778): death-associated protein kinase 1 isoform X1 [K08803; EC 2.7.11.1]
- ERN1 (105468993): serine/threonine-protein kinase/endoribonuclease IRE1 isoform X1 [K08852; EC 2.7.11.1, 3.1.26.-]
- EIF2AK3 (105496025): eukaryotic translation initiation factor 2-alpha kinase 3 [K08860; EC 2.7.11.1]
- MAP1LC3C (105474793): microtubule-associated proteins 1A/1B light chain 3C [K10435]
- 105476784: microtubule-associated proteins 1A/1B light chain 3C [K10435]
- MAP1LC3B (105488814): microtubule-associated proteins 1A/1B light chain 3B isoform X1 [K10435]
- MAP1LC3A (105496242): microtubule-associated proteins 1A/1B light chain 3A isoform X1 [K10435]
- BIRC6 (105464812): baculoviral IAP repeat-containing protein 6 isoform X1 [K10586; EC 2.3.2.23]
- HMGB1 (105485963): high mobility group protein B1 [K10802]
- SH3GLB1 (105482787): endophilin-B1 isoform X1 [K11248]
- TANK (105483349): TRAF family member-associated NF-kappa-B activator [K12650]
- SQSTM1 (105483997): sequestosome-1 isoform X1 [K14381]
- BNIP3 (105470908): LOW QUALITY PROTEIN: BCL2/adenovirus E1B 19 kDa protein-interacting protein 3 [K15464]
- IRS1 (105473988): insulin receptor substrate 1 [K16172]
- AKT1S1 (105497176): proline-rich AKT1 substrate 1 isoform X1 [K16184]
- RRAGB (105465834): LOW QUALITY PROTEIN: ras-related GTP-binding protein B [K16185]
- RRAGA (105489061): ras-related GTP-binding protein A [K16185]
- RRAGC (105494771): ras-related GTP-binding protein C [K16186]
- RRAGD (105496426): ras-related GTP-binding protein D [K16186]
- EIF2AK4 (105492461): eIF-2-alpha kinase GCN2 isoform X1 [K16196; EC 2.7.11.1]
- IRS4 (105490457): insulin receptor substrate 4 [K17446]
- RB1CC1 (105463388): RB1-inducible coiled-coil protein 1 isoform X1 [K17589]
- ZFYVE1 (105494296): zinc finger FYVE domain-containing protein 1 isoform X1 [K17603]
- IGBP1 (105476671): immunoglobulin-binding protein 1 [K17606]
- 105496847: immunoglobulin-binding protein 1 [K17606]
- ATG10 (105475055): ubiquitin-like-conjugating enzyme ATG10 isoform X1 [K17888]
- ATG14 (105473586): LOW QUALITY PROTEIN: beclin 1-associated autophagy-related key regulator [K17889]
- ATG16L1 (105473896): autophagy-related protein 16-1 isoform X1 [K17890]
- ATG2B (105467451): autophagy-related protein 2 homolog B isoform X1 [K17906]
- ATG2A (105469538): autophagy-related protein 2 homolog A isoform X5 [K17906]
- ATG9B (105474904): autophagy-related protein 9B [K17907]
- ATG9A (105481253): autophagy-related protein 9A [K17907]
- WIPI1 (105469044): WD repeat domain phosphoinositide-interacting protein 1 [K17908]
- WIPI2 (105497373): WD repeat domain phosphoinositide-interacting protein 2 isoform X1 [K17908]
- AMBRA1 (105471664): activating molecule in BECN1-regulated autophagy protein 1 isoform X1 [K17985]
- NBR1 (105472076): next to BRCA1 gene 1 protein isoform X1 [K17987]
- PRKCQ (105494358): protein kinase C theta type isoform X1 [K18052; EC 2.7.11.13]
- MTMR4 (105476824): myotubularin-related protein 4 isoform X1 [K18082; EC 3.1.3.48, 3.1.3.64, 3.1.3.95]
- MTMR3 (105487246): myotubularin-related protein 3 isoform X1 [K18082; EC 3.1.3.48, 3.1.3.64, 3.1.3.95]
- MTMR14 (105477663): myotubularin-related protein 14 isoform X1 [K18086; EC 3.1.3.64, 3.1.3.95]
- RUBCN (105470758): run domain Beclin-1 interacting and cysteine-rich containing protein [K19330]
- ATG101 (105474328): autophagy-related protein 101 [K19730]
- OPTN (105490617): optineurin [K19946]
- VPS11 (105476384): vacuolar protein sorting-associated protein 11 [K20179]
- VPS16 (105481612): vacuolar protein sorting-associated protein 16 [K20180]
- VPS18 (105492070): vacuolar protein sorting-associated protein 18 [K20181]
- VPS33A (105495462): vacuolar protein sorting-associated protein 33A [K20182]
- VPS39 (105491715): Vam6/Vps39-like protein vacuolar protein sorting-associated protein 39 [K20183]
- VPS41 (105497763): vacuolar protein sorting-associated protein 41 [K20184]
- DEPTOR (105468523): DEP domain-containing mTOR-interacting protein isoform X1 [K20402]
- ATG16L2 (105468709): autophagy-related protein 16-2 isoform X1 [K20868]
- 105470437: putative transcription factor SPT20 homolog-like 2 [K21245]
- SUPT20H (105486035): transcription factor SPT20 homolog isoform X1 [K21245]
- NRBF2 (105466159): nuclear receptor-binding factor 2 [K21246]
- TP53INP2 (105496244): tumor protein p53-inducible nuclear protein 2 [K21247]
- VMP1 (105476843): vacuole membrane protein 1 [K21248]
- UVRAG (105468772): UV radiation resistance-associated gene protein [K21249]
- TAX1BP1 (105475772): tax1-binding protein 1 [K21347]
- CALCOCO2 (105472331): calcium-binding and coiled-coil domain-containing protein 2 isoform X1 [K21348]
- ULK1 (105490544): serine/threonine-protein kinase ULK1 [K21357; EC 2.7.11.1]
- WDFY3 (105496884): WD repeat and FYVE domain-containing protein 3 [K22262]
- WDR45B (105469396): WD repeat-containing protein 45 [K22991]
- WDR45 (105493923): WD repeat-containing protein 45 [K22991]
- PLEKHM1 (105468547): pleckstrin homology domain-containing family M member 1 [K23282]
- C9orf72 (105493870): guanine nucleotide exchange protein C9orf72 [K23609]
- WDR41 (105475111): WD repeat-containing protein 41 [K23610]
- SMCR8 (105491047): guanine nucleotide exchange protein SMCR8 [K23611]
- EPG5 (105499564): ectopic P granules protein 5 [K23883]
- GORASP1 (105480218): Golgi reassembly-stacking protein [K26797]
- GORASP2 (105483253): Golgi reassembly-stacking protein [K26797]
